Organism: Erigeron canadensis
Source: MapMan bin assignment (PLAZA 5.0)

Genes assigned to this bin (1):
- ECA233G5223

MapMan bin: Protein homeostasis > proteolysis > serine-type peptidase activities > S8-class protease (subtilisin) families > protease (SBT6.2)
Identifier: 19.4.2.1.7
Parent bin: Protein homeostasis > proteolysis > serine-type peptidase activities > S8-class protease (subtilisin) families
